# Phytohormone action > cytokinin > conjugation and degradation > cytokinin dehydrogenase

Organism: Anthoceros agrestis
Source: MapMan bin assignment (PLAZA 5.0)

Genes assigned to this bin (1):
- AagrBONN_evm.TU.Sc2ySwM_228.4434

Identifier: 11.4.3.2
Parent bin: Phytohormone action > cytokinin > conjugation and degradation
